Gut microbiome atlas model msp_1098: Propanoate metabolism
Organism: unclassified Clostridiales 5 (metagenomic species pangenome msp_1098)
6 reactions.
The model file names no subsystems; reactions are grouped by the subsystem or pathway that their identifiers have in BiGG, VMH, KEGG or MetaCyc, so a group may be only a fragment of its pathway.

- NADH + H+ + 2-Oxobutyrate => NAD + 2-Hydroxybutyrate in the cytosol. 2-Hydroxybutyrate:NAD+ oxidoreductase (EC 1.1.1.27), no gene assigned.
- Glycerone-phosphate => Phosphate + H+ + 2-Oxopropanal in the cytosol. Glycerone-phosphate phospho-lyase (EC 4.2.3.3), no gene assigned.
- CoA + 2-Oxobutyrate => Formate + Propionyl-CoA in the cytosol. Acetyl-CoA:formate C-acetyltransferase (EC 2.3.1.54), no gene assigned.
- Phosphate + H+ + Propionyl-CoA <=> CoA + Propionyl phosphate in the cytosol. acetyl-CoA:phosphate acetyltransferase (EC 2.3.1.8), no gene assigned.
- ADP + Propionyl phosphate => ATP + H+ + Propionate in the cytosol. ATP:acetate phosphotransferase (EC 2.7.2.1, 2.7.2.15), no gene assigned.
- CoA + 2-Oxobutyrate + 2 Oxidizedferredoxin <=> CO2 + 2 H+ + Propionyl-CoA + 2 Reducedferredoxin in the cytosol. 2-oxobutanoate:ferredoxin 2-oxidoreductase (CoA-propanoylating) (EC 1.2.7.1, 1.2.7.2), no gene assigned.